Organism: Strix occidentalis caurina. Proteins placed by automatic annotation (unreviewed entries).

Sub-pathway: creatine from L-arginine and glycine
Step 1 of 2: glycine amidinotransferase (EC 2.1.4.1). Genes: ENSSOCG00000000859.1 (A0A8D0KPY5)
  L-arginine + glycine = guanidinoacetate + L-ornithine [RHEA:13201]

Not placed at a step:
Other members. Genes: ENSSOCG00000004161.1 (A0A8D0EV63)

Pathway: creatine biosynthesis (amine and polyamine biosynthesis) in Strix occidentalis caurina.
